Ubiquinone biosynthesis in Sulfitobacter donghicola DSW-25 = KCTC 12864 = JCM 14565

Class: Cofactor biosynthesis. Proteins placed by automatic annotation (unreviewed entries).

Member: 4-hydroxybenzoate polyprenyltransferase (EC 2.5.1.39). Genes: ubiA (DSW25_13940, A0A073IG36)
  all-trans-octaprenyl diphosphate + 4-hydroxybenzoate = 4-hydroxy-3-(all-trans-octaprenyl)benzoate + diphosphate [RHEA:27782]
Member: 2-methoxy-6-polyprenyl-1,4-benzoquinol methylase (EC 2.1.1.201); demethylmenaquinone methyltransferase (EC 2.1.1.163). Genes: ubiE (DSW25_01405, A0A073IYY9)
  a 2-methoxy-6-(all-trans-polyprenyl)benzene-1,4-diol + S-adenosyl-L-methionine = a 5-methoxy-2-methyl-3-(all-trans-polyprenyl)benzene-1,4-diol + S-adenosyl-L-homocysteine + H(+) [RHEA:28286]
  a 2-demethylmenaquinol + S-adenosyl-L-methionine = a menaquinol + S-adenosyl-L-homocysteine + H(+) [RHEA:42640]
Member: 3-demethylubiquinol 3-O-methyltransferase (EC 2.1.1.64); 2-polyprenyl-6-hydroxyphenol methylase (EC 2.1.1.222). Genes: ubiG (DSW25_01850, A0A073IM74)
  a 3-demethylubiquinol + S-adenosyl-L-methionine = a ubiquinol + S-adenosyl-L-homocysteine + H(+) [RHEA:44380]
  a 3-(all-trans-polyprenyl)benzene-1,2-diol + S-adenosyl-L-methionine = a 2-methoxy-6-(all-trans-polyprenyl)phenol + S-adenosyl-L-homocysteine + H(+) [RHEA:31411]
Other members. Genes: DSW25_07485 (A0A073IJZ1), DSW25_00425 (A0A073ILG0), DSW25_01400 (A0A073IM86)
